Organism: Populus alba x Populus glandulosa

Ligands in cell-cell communication lists:
- Pag.A14G001287.1.v3.1: listed by PlantPhoneDB; from orthologs
- Pag.B14G001218.1.v3.1: listed by PlantPhoneDB; from orthologs

Receptor: Pag.B13G000296.3.v3.1